Organism: Musa acuminata
Source: MapMan bin assignment (PLAZA 5.0)

Genes assigned to this bin (2):
- Ma03_g27200
- Ma08_g05230

MapMan bin: RNA processing > messenger ribonucleoparticle (mRNP) export > TREX/THO mRNP trafficking complex > helicase (UAP56)
Identifier: 16.10.1.3
Parent bin: RNA processing > messenger ribonucleoparticle (mRNP) export > TREX/THO mRNP trafficking complex
